Organism: Calamus simplicifolius
Source: MapMan bin assignment (PLAZA 5.0)

Genes assigned to this bin (4):
CALSI_Maker00018422, CALSI_Maker00045544, CALSI_Maker00049994, CALSI_Maker00030684

MapMan bin: RNA processing > messenger ribonucleoparticle (mRNP) export > TREX/THO mRNP trafficking complex > mRNA export adaptor activities > mRNA-binding adaptor (ALY/Tho4)
Identifier: 16.10.1.2.1
Parent bin: RNA processing > messenger ribonucleoparticle (mRNP) export > TREX/THO mRNP trafficking complex > mRNA export adaptor activities
